A KEGG organism pathway
Organism: Pseudomonas nunensis (Prokaryotes > Bacteria > other Gammaproteobacteria > Pseudomonas)
The steps and any description are KEGG's general ones. This genome's genes are matched to them by orthology.
Only part of this genome's gene assignments is listed here.

Reaction sequence 1 (genes listed for only part of it)
1) CO2 + D-Ribulose 1,5-bisphosphate => 3-Phospho-D-glycerate. Reaction R00024.
2) 3-Phospho-D-glycerate => 3-Phospho-D-glyceroyl phosphate. Reaction R01512.
3) 3-Phospho-D-glyceroyl phosphate => D-Glyceraldehyde 3-phosphate. D-Glyceraldehyde 3-phosphate + Orthophosphate + NAD+ <=> 3-Phospho-D-glyceroyl phosphate + NADH + H+ (R01061, EC 1.2.1.12). Catalysed by glyceraldehyde 3-phosphate dehydrogenase (phosphorylating): gap (NK667_02405), NK667_17490.
4) D-Glyceraldehyde 3-phosphate <=> Glycerone phosphate (R01015, EC 5.3.1.1). Catalysed by triosephosphate isomerase (TIM): tpiA (NK667_23265).
5) D-Glyceraldehyde 3-phosphate + Glycerone phosphate => D-Fructose 1,6-bisphosphate. D-Fructose 1,6-bisphosphate <=> Glycerone phosphate + D-Glyceraldehyde 3-phosphate (R01068, EC 4.1.2.13). Catalysed by fructose-bisphosphate aldolase, class II: fba (NK667_29800).
6) D-Fructose 1,6-bisphosphate => D-Fructose 6-phosphate. Reaction R00762.
7) D-Fructose 6-phosphate + D-Glyceraldehyde 3-phosphate <=> D-Erythrose 4-phosphate + D-Xylulose 5-phosphate (R01067, EC 2.2.1.1). Catalysed by transketolase: tkt (NK667_29775).
8) D-Erythrose 4-phosphate + Glycerone phosphate => Sedoheptulose 1,7-bisphosphate. Sedoheptulose 1,7-bisphosphate <=> Glycerone phosphate + D-Erythrose 4-phosphate (R01829, EC 4.1.2.13). Catalysed by fructose-bisphosphate aldolase, class II: fba.
9) From the product of step 7: D-Erythrose 4-phosphate + D-Fructose 6-phosphate => Sedoheptulose 7-phosphate + D-Glyceraldehyde 3-phosphate. Sedoheptulose 7-phosphate + D-Glyceraldehyde 3-phosphate <=> D-Erythrose 4-phosphate + D-Fructose 6-phosphate (R08575, EC 2.2.1.2). Catalysed by transaldolase: tal (NK667_17395).
10) From the product of step 8: Sedoheptulose 1,7-bisphosphate => Sedoheptulose 7-phosphate. Reaction R01845.
11) Sedoheptulose 7-phosphate + D-Glyceraldehyde 3-phosphate <=> D-Ribose 5-phosphate + D-Xylulose 5-phosphate (R01641, EC 2.2.1.1). Catalysed by transketolase: tkt.
12) D-Ribose 5-phosphate <=> D-Ribulose 5-phosphate (R01056, EC 5.3.1.6). Catalysed by ribose 5-phosphate isomerase A: rpiA (NK667_29130).
13) From the product of step 11: D-Xylulose 5-phosphate => D-Ribulose 5-phosphate. D-Ribulose 5-phosphate <=> D-Xylulose 5-phosphate (R01529, EC 5.1.3.1). Catalysed by ribulose-phosphate 3-epimerase: rpe (NK667_30500).
14) D-Ribulose 5-phosphate => D-Ribulose 1,5-bisphosphate. Reaction R01523.

Further reactions
* Phosphoenolpyruvate => Oxaloacetate. Orthophosphate + Oxaloacetate <=> H2O + Phosphoenolpyruvate + CO2 (R00345, EC 4.1.1.31). Catalysed by phosphoenolpyruvate carboxylase: ppc (NK667_21775).

Name of this pathway: Carbon fixation in photosynthetic organisms - Pseudomonas nunensis
KEGG pathway pnb00710
Class: Metabolism > Energy metabolism
